# Carbon fixation pathways in prokaryotes - Polyangium aurulentum
KEGG pathway pauu00720
Organism: Polyangium aurulentum (Prokaryotes > Bacteria > Myxococcota > Polyangium)
The steps and any description are KEGG's general ones. This genome's genes are matched to them by orthology.
Class: Metabolism > Energy metabolism

[Reductive citrate cycle (Arnon-Buchanan cycle) (module M00173, partly present)]
(1) Acetyl-CoA => Pyruvate. Reaction R01196 or R10866. No gene is listed for this step.
(2) Pyruvate => Phosphoenolpyruvate. ATP + Pyruvate + Orthophosphate <=> AMP + Phosphoenolpyruvate + Diphosphate (R00206, EC 2.7.9.1). Catalysed by pyruvate, orthophosphate dikinase: ppdK (E8A73_021535).
(3) Phosphoenolpyruvate => Oxaloacetate. Orthophosphate + Oxaloacetate <=> H2O + Phosphoenolpyruvate + CO2 (R00345, EC 4.1.1.31). Catalysed by phosphoenolpyruvate carboxylase: E8A73_014740.
(4) Oxaloacetate => (S)-Malate. (S)-Malate + NAD+ <=> Oxaloacetate + NADH + H+ (R00342, EC 1.1.1.37). Catalysed by malate dehydrogenase: mdh (E8A73_025745).
(5) (S)-Malate <=> Fumarate. (S)-Malate <=> Fumarate + H2O (R01082, EC 4.2.1.2). Catalysed by fumarate hydratase, class I: E8A73_029665; fumarate hydratase, class II: fumC (E8A73_020370).
(6) Fumarate <=> Succinate. Quinone + Succinate <=> Hydroquinone + Fumarate (R02164, EC 1.3.5.1). Catalysed by succinate dehydrogenase flavoprotein subunit: sdhA (E8A73_012750), E8A73_020510; succinate dehydrogenase iron-sulfur subunit: sdhB (E8A73_012755), E8A73_020505; succinate dehydrogenase cytochrome b subunit: E8A73_012745, E8A73_020515, E8A73_036065.
(7) Succinate => Succinyl-CoA. ATP + Succinate + CoA <=> ADP + Orthophosphate + Succinyl-CoA (R00405, EC 6.2.1.5). Catalysed by succinyl-CoA synthetase alpha subunit: sucD (E8A73_020405); succinyl-CoA synthetase beta subunit: sucC (E8A73_020410).
(8) Succinyl-CoA => 2-Oxoglutarate. Reaction R01197. No gene is listed for this step.
(9) 2-Oxoglutarate => Isocitrate. Isocitrate + NADP+ <=> 2-Oxoglutarate + CO2 + NADPH + H+ (R00267, EC 1.1.1.42). Catalysed by isocitrate dehydrogenase: icd (E8A73_025740).
(10) Isocitrate => cis-Aconitate. Isocitrate <=> cis-Aconitate + H2O (R01900, EC 4.2.1.3). Catalysed by aconitate hydratase A / 2-methylisocitrate dehydratase: acnA (E8A73_013745).
(11) cis-Aconitate => Citrate. Citrate <=> cis-Aconitate + H2O (R01325, EC 4.2.1.3). Catalysed by aconitate hydratase A / 2-methylisocitrate dehydratase: acnA.
(12) Citrate => (3S)-Citryl-CoA. Reaction R01322. No gene is listed for this step.
(13) (3S)-Citryl-CoA => Oxaloacetate + Acetyl-CoA. Reaction R00354. No gene is listed for this step.

[Further reactions]
* Acetyl-CoA => Malonyl-CoA. ATP + Acetyl-CoA + HCO3- <=> ADP + Orthophosphate + Malonyl-CoA (R00742, EC 6.4.1.2). Catalysed by acetyl-CoA carboxylase, biotin carboxylase subunit: E8A73_030460, accC (E8A73_035630), E8A73_043540; acetyl-CoA carboxylase carboxyl transferase subunit alpha: E8A73_010935; acetyl-CoA carboxylase carboxyl transferase subunit beta: accD (E8A73_004190); acetyl-CoA carboxylase biotin carboxyl carrier protein: E8A73_033815, accB (E8A73_035625).
* (S)-Methylmalonyl-CoA => (R)-Methylmalonyl-CoA. (R)-Methylmalonyl-CoA <=> (S)-Methylmalonyl-CoA (R02765, EC 5.1.99.1). Catalysed by methylmalonyl-CoA/ethylmalonyl-CoA epimerase: mce (E8A73_012215).
* (R)-Methylmalonyl-CoA <=> Succinyl-CoA (R00833, EC 5.4.99.2). Catalysed by methylmalonyl-CoA mutase, N-terminal domain: E8A73_010510, E8A73_035670; methylmalonyl-CoA mutase, C-terminal domain: E8A73_005910.
* L-erythro-3-Methylmalyl-CoA => 2-Methylfumaryl-CoA. L-erythro-3-Methylmalyl-CoA <=> 2-Methylfumaryl-CoA + H2O (R05076, EC 4.2.1.148). Catalysed by 2-methylfumaryl-CoA hydratase: E8A73_012220.
* Crotonoyl-CoA => (S)-3-Hydroxybutanoyl-CoA. (S)-3-Hydroxybutanoyl-CoA <=> Crotonoyl-CoA + H2O (R03026, EC 4.2.1.17). Catalysed by enoyl-CoA hydratase / 3-hydroxyacyl-CoA dehydrogenase: E8A73_003385.
* (S)-3-Hydroxybutanoyl-CoA => Acetoacetyl-CoA. (S)-3-Hydroxybutanoyl-CoA + NAD+ <=> Acetoacetyl-CoA + NADH + H+ (R01975, EC 1.1.1.35). Catalysed by enoyl-CoA hydratase / 3-hydroxyacyl-CoA dehydrogenase: E8A73_003385.
* Acetoacetyl-CoA => Acetyl-CoA. 2 Acetyl-CoA <=> CoA + Acetoacetyl-CoA (R00238, EC 2.3.1.9). Catalysed by acetyl-CoA C-acetyltransferase: E8A73_000435, E8A73_003380, E8A73_003950, E8A73_038060.
* Formate + Tetrahydrofolate => 10-Formyltetrahydrofolate. Tetrahydrofolate + Formate + ATP <=> ADP + Orthophosphate + 10-Formyltetrahydrofolate (R00943, EC 6.3.4.3). Catalysed by formate--tetrahydrofolate ligase: E8A73_026780.
* 10-Formyltetrahydrofolate => 5,10-Methenyltetrahydrofolate. 5,10-Methenyltetrahydrofolate + H2O <=> 10-Formyltetrahydrofolate + H+ (R01655, EC 3.5.4.9). Catalysed by methylenetetrahydrofolate dehydrogenase (NADP+) / methenyltetrahydrofolate cyclohydrolase: folD (E8A73_035495).
* 5,10-Methenyltetrahydrofolate => 5,10-Methylenetetrahydrofolate. 5,10-Methylenetetrahydrofolate + NADP+ <=> 5,10-Methenyltetrahydrofolate + NADPH (R01220, EC 1.5.1.5). Catalysed by methylenetetrahydrofolate dehydrogenase (NADP+) / methenyltetrahydrofolate cyclohydrolase: folD.
* Acetate => Acetyl-CoA. ATP + Acetate + CoA <=> AMP + Diphosphate + Acetyl-CoA (R00235, EC 6.2.1.1). Catalysed by acetyl-CoA synthetase: acs (E8A73_014255), E8A73_031400, acs (E8A73_041415).
